Aliivibrio_finisterrensis_MAG_02_testmultiplegenomes (TheMEMOLab/SalmonMicrobialGenomeAtlas_SMGA): Methane metabolism
Organism: Aliivibrio finisterrensis
6 reactions and 7 genes.
The model file names no subsystems; reactions are grouped by the subsystem or pathway that their identifiers have in BiGG, VMH, KEGG or MetaCyc, so a group may be only a fragment of its pathway.

1. S Formylglutathione hydrolase, EC 3.1.2.12
   H2O + S-Formylglutathione ⇌ H+ + Reduced glutathione + Formate  (cytosol)
   Genes: Aliivibrio_finisterrensis_MAG_02__testmultiplegenomes.RAST.CDS.3682

2. S hydroxymethylglutathione synthase, EC 4.4.1.22
   Reduced glutathione + Formaldehyde ⇌ Hydroxymethylglutathione  (cytosol)
   Genes: unknown gene

3. S hydroxymethylglutathione dehydrogenase, EC 1.-.-.-, 1.1.1.284
   NAD+ + Hydroxymethylglutathione ⇌ H+ + NADH + S-Formylglutathione  (cytosol)
   Genes: Aliivibrio_finisterrensis_MAG_02__testmultiplegenomes.RAST.CDS.3683 or Aliivibrio_finisterrensis_MAG_02__testmultiplegenomes.RAST.CDS.9

4. ATP D fructose 6 phosphate 1 phosphotransferase, EC 2.7.1.11
   ATP + D-Fructose 6-phosphate → H+ + ADP + D-Fructose 1,6-bisphosphate  (cytosol)
   Genes: Aliivibrio_finisterrensis_MAG_02__testmultiplegenomes.RAST.CDS.1915

5. D Fructose 1 6 bisphosphate 1 phosphohydrolase, EC 3.1.3.11
   H2O + D-Fructose 1,6-bisphosphate → Phosphate + D-Fructose 6-phosphate  (cytosol)
   Genes: Aliivibrio_finisterrensis_MAG_02__testmultiplegenomes.RAST.CDS.3703 or Aliivibrio_finisterrensis_MAG_02__testmultiplegenomes.RAST.CDS.3396

6. D fructose 1 6 bisphosphate D glyceraldehyde 3 phosphate lyase glycerone phosphate forming, EC 4.1.2.13
   D-Fructose 1,6-bisphosphate ⇌ Dihydroxyacetone phosphate + Glyceraldehyde 3-phosphate  (cytosol)
   Genes: Aliivibrio_finisterrensis_MAG_02__testmultiplegenomes.RAST.CDS.4064

Genes: Aliivibrio_finisterrensis_MAG_02__testmultiplegenomes.RAST.CDS.3682, Aliivibrio_finisterrensis_MAG_02__testmultiplegenomes.RAST.CDS.1915, Aliivibrio_finisterrensis_MAG_02__testmultiplegenomes.RAST.CDS.3703, Aliivibrio_finisterrensis_MAG_02__testmultiplegenomes.RAST.CDS.3396, Aliivibrio_finisterrensis_MAG_02__testmultiplegenomes.RAST.CDS.4064, Aliivibrio_finisterrensis_MAG_02__testmultiplegenomes.RAST.CDS.3683, Aliivibrio_finisterrensis_MAG_02__testmultiplegenomes.RAST.CDS.9